MapMan bin: Nucleotide metabolism > deoxynucleotides > salvage pathway
Species: Aquilegia oxysepala
Database: MapMan bin assignment (PLAZA 5.0)
Identifier: 6.3.2
Parent bin: Nucleotide metabolism > deoxynucleotides
Child terms with annotated genes: Nucleotide metabolism > deoxynucleotides > salvage pathway > thymidine kinase (TK1) (1); Nucleotide metabolism > deoxynucleotides > salvage pathway > multisubstrate deoxyribonucleoside kinase (TK2) (2); Nucleotide metabolism > deoxynucleotides > salvage pathway > thymidylate kinase (3); Nucleotide metabolism > deoxynucleotides > salvage pathway > nucleoside diphosphate kinase (3)

Nucleotide metabolism > deoxynucleotides > salvage pathway > thymidine kinase (TK1) (1):
Aqoxy1G04013

Nucleotide metabolism > deoxynucleotides > salvage pathway > multisubstrate deoxyribonucleoside kinase (TK2) (2):
Aqoxy4G01178, Aqoxy7G03411

Nucleotide metabolism > deoxynucleotides > salvage pathway > thymidylate kinase (3):
Aqoxy3G02772, Aqoxy51s003, Aqoxy7G03334

Nucleotide metabolism > deoxynucleotides > salvage pathway > nucleoside diphosphate kinase (3):
Aqoxy3G01429, Aqoxy3G02676, Aqoxy5G04234
